# Protein biosynthesis > ribosome biogenesis > large ribosomal subunit (LSU) > LSU proteome > component RPL38

Organism: Coffea canephora
Source: MapMan bin assignment (PLAZA 5.0)

Genes assigned to this bin (2):
- Cc09_g04990
- Cc07_g18950

Identifier: 17.1.2.1.41
Parent bin: Protein biosynthesis > ribosome biogenesis > large ribosomal subunit (LSU) > LSU proteome
